L-lysine biosynthesis via DAP pathway in Pseudoblastomonas halimionae

Class: Amino-acid biosynthesis. Proteins placed by automatic annotation (unreviewed entries).

Sub-pathway: (S)-tetrahydrodipicolinate from L-aspartate
Step 1 of 4: aspartate kinase (EC 2.7.2.4). Genes: GRI68_01215 (A0A6I4TYB8)
  L-aspartate + ATP = 4-phospho-L-aspartate + ADP [RHEA:23776]
Step 2 of 4: aspartate-semialdehyde dehydrogenase (EC 1.2.1.11). Genes: asd (GRI68_06095, A0A6I4U1Y8)
  L-aspartate 4-semialdehyde + phosphate + NADP(+) = 4-phospho-L-aspartate + NADPH + H(+) [RHEA:24284]
Step 3 of 4: 4-hydroxy-tetrahydrodipicolinate synthase (EC 4.3.3.7). Genes: dapA (GRI68_06435, A0A6I4U5T5)
  L-aspartate 4-semialdehyde + pyruvate = (2S,4S)-4-hydroxy-2,3,4,5-tetrahydrodipicolinate + H2O + H(+) [RHEA:34171]
Step 4 of 4: 4-hydroxy-tetrahydrodipicolinate reductase (EC 1.17.1.8). Genes: dapB (GRI68_08545, A0A6I4U2S1)
  (S)-2,3,4,5-tetrahydrodipicolinate + NAD(+) + H2O = (2S,4S)-4-hydroxy-2,3,4,5-tetrahydrodipicolinate + NADH + H(+) [RHEA:35323]
  (S)-2,3,4,5-tetrahydrodipicolinate + NADP(+) + H2O = (2S,4S)-4-hydroxy-2,3,4,5-tetrahydrodipicolinate + NADPH + H(+) [RHEA:35331]

Sub-pathway: LL-2,6-diaminopimelate from (S)-tetrahydrodipicolinate (succinylase route)
Step 1 of 3: 2,3,4,5-tetrahydropyridine-2,6-dicarboxylate N-succinyltransferase (EC 2.3.1.117). Genes: dapD (GRI68_00160, A0A6I4U057)
  (S)-2,3,4,5-tetrahydrodipicolinate + succinyl-CoA + H2O = (S)-2-succinylamino-6-oxoheptanedioate + CoA [RHEA:17325]
Step 3 of 3: succinyl-diaminopimelate desuccinylase (EC 3.5.1.18). Genes: dapE (GRI68_08585, A0A6I4U3D0)
  N-succinyl-(2S,6S)-2,6-diaminopimelate + H2O = (2S,6S)-2,6-diaminopimelate + succinate [RHEA:22608]

Sub-pathway: DL-2,6-diaminopimelate from LL-2,6-diaminopimelate
Step 1 of 1: diaminopimelate epimerase (EC 5.1.1.7). Genes: dapF (GRI68_03200, A0A6I4U3Y5)
  (2S,6S)-2,6-diaminopimelate = meso-2,6-diaminopimelate [RHEA:15393]

Sub-pathway: L-lysine from DL-2,6-diaminopimelate
Step 1 of 1: diaminopimelate decarboxylase (EC 4.1.1.20). Genes: lysA (GRI68_00685, A0A6I4TYS1)
  meso-2,6-diaminopimelate + H(+) = L-lysine + CO2 [RHEA:15101]
